UMP biosynthesis via de novo pathway in Streptomyces luteogriseus

Class: Pyrimidine metabolism. Proteins placed by automatic annotation (unreviewed entries).

Sub-pathway: (S)-dihydroorotate from bicarbonate
Step 1 of 3: carbamoyl-phosphate synthase (glutamine-hydrolyzing) (EC 6.3.5.5); glutaminase (EC 3.5.1.2). Genes: carA (BJ965_006398, A0A7W7DTR4)
  hydrogencarbonate + L-glutamine + 2 ATP + H2O = carbamoyl phosphate + L-glutamate + 2 ADP + phosphate + 2 H(+) [RHEA:18633]
  L-glutamine + H2O = L-glutamate + NH4(+) [RHEA:15889]
Step 1 of 3: carbamoyl-phosphate synthase (glutamine-hydrolyzing) (EC 6.3.5.5); carbamoyl-phosphate synthase (ammonia) (EC 6.3.4.16). Genes: carB (BJ965_006399, A0A7W7DW62)
  hydrogencarbonate + L-glutamine + 2 ATP + H2O = carbamoyl phosphate + L-glutamate + 2 ADP + phosphate + 2 H(+) [RHEA:18633]
  hydrogencarbonate + NH4(+) + 2 ATP = carbamoyl phosphate + 2 ADP + phosphate + 2 H(+) [RHEA:18029]
Step 2 of 3: aspartate carbamoyltransferase (EC 2.1.3.2). Genes: pyrB (BJ965_006395, A0A7W7DT73)
  carbamoyl phosphate + L-aspartate = N-carbamoyl-L-aspartate + phosphate + H(+) [RHEA:20013]
Step 3 of 3: dihydroorotase (EC 3.5.2.3). Genes: pyrC (BJ965_006396, A0A7W7DT72)
  (S)-dihydroorotate + H2O = N-carbamoyl-L-aspartate + H(+) [RHEA:24296]

Sub-pathway: orotate from (S)-dihydroorotate (quinone route)
Step 1 of 1: dihydroorotate dehydrogenase (quinone) (EC 1.3.5.2). Genes: pyrD (BJ965_006400, A0A7W7DTU2)
  (S)-dihydroorotate + a quinone = orotate + a quinol [RHEA:30187]

Sub-pathway: UMP from orotate
Step 1 of 2: orotate phosphoribosyltransferase (EC 2.4.2.10). Genes: pyrE (BJ965_003549, A0A7W7DQP2)
  orotidine 5'-phosphate + diphosphate = orotate + 5-phospho-alpha-D-ribose 1-diphosphate [RHEA:10380]
Step 2 of 2: orotidine-5'-phosphate decarboxylase (EC 4.1.1.23). Genes: pyrF (BJ965_006401, A0A7W7DUL6)
  orotidine 5'-phosphate + H(+) = UMP + CO2 [RHEA:11596]
